Bacterial secretion system - Taylorella equigenitalis 14/56
KEGG pathway teg03070
Organism: Taylorella equigenitalis 14/56 (Prokaryotes > Bacteria > Betaproteobacteria > Taylorella)
Genes are placed on KEGG's reference pathway by orthology. The organism may not use every step.
Class: Environmental Information Processing > Membrane transport

Gram-negative bacteria secrete a wide range of proteins whose functions include biogenesis of organelles, such as pilli and flagella, nutrient acquisition, virulence, and efflux of drugs and other toxins. Six distinct secretion systems have been shown to mediate protein export through the inner and outer membranes of Gram-negative bacteria. These pathways are highly conserved throughout the Gram-negative bacterial species. In Gram-positive bacteria, secreted proteins are commonly translocated across the single membrane by the Sec pathway or the two-arginine (Tat) pathway.

Genes:
* secD (KUK_0318): protein-export membrane protein [K03072]
* secF (KUK_0317): protein-export membrane protein [K03074]
* secE (KUK_0924): preprotein translocase SecE subunit [K03073]
* secG (KUK_0115): SecG protein [K03075]
* secY (KUK_0819): preprotein translocase SecY subunit [K03076]
* KUK_0319: conserved exported protein [K03210]
* oxaA (KUK_0867): inner membrane protein [K03217]
* secA (KUK_0733): protein translocase subunit SecA [K03070; EC 7.4.2.8]
* ftsY (KUK_1187): putative signal recognition particle protein [K03110]
* secB (KUK_1127): protein-export protein SecB [K03071]
* ffh (KUK_0951): signal recognition particle protein [K03106; EC 3.6.5.4]
* tatA (KUK_0774): Sec-independent protein translocase protein TatA/E homologue [K03116]
* tatB (KUK_0773): Sec-independent protein translocase protein [K03117]
* tatC (KUK_0772): Sec-independent protein translocase protein [K03118]
* vrgS (KUK_1414): Rhs element Vgr protein [K11904]
* vrgS (KUK_1412): Rhs element Vgr protein [K11904]
* KUK_1115: Rhs family protein [K11904]
* KUK_1197: RHs family protein [K11904]
* KUK_1108: conserved hypothetical protein [K11903]
* KUK_1096: putative lipoprotein [K11906]
* KUK_1099: conserved hypothetical protein [K11891]
* KUK_1098: OmpA-family protein [K11892]
* KUK_1093: Type VI secretion ClpV1 ATPase [K11907]
* KUK_0188: putative exported protein [K11912; EC 2.7.11.1]
